Chlorocyclohexane and chlorobenzene degradation - Marinomonas foliarum
KEGG pathway mfoi00361
Organism: Marinomonas foliarum (Prokaryotes > Bacteria > other Gammaproteobacteria > Marinomonas)
Derived from the reference map by orthology, which does not show that the pathway is active here.
Class: Metabolism > Xenobiotics biodegradation and metabolism

## Reactions
* 2,5-Dichloro-carboxymethylenebut-2-en-4-olide => 2,5-Dichloro-4-oxohex-2-enedioate. 2,5-Dichloro-carboxymethylenebut-2-en-4-olide + H2O <=> 2,5-Dichloro-4-oxohex-2-enedioate (R06835, EC 3.1.1.45). Catalysed by carboxymethylenebutenolidase: JSY38_17790.
* cis-2-Chloro-4-carboxymethylenebut-2-en-1,4-olide => 2-Chloromaleylacetate. cis-2-Chloro-4-carboxymethylenebut-2-en-1,4-olide + H2O <=> 2-Chloromaleylacetate (R05511, EC 3.1.1.45). Catalysed by carboxymethylenebutenolidase: JSY38_17790.
* trans-4-Carboxymethylenebut-2-en-4-olide => 2-Maleylacetate. trans-4-Carboxymethylenebut-2-en-4-olide + H2O <=> 2-Maleylacetate (R06838, EC 3.1.1.45). Catalysed by carboxymethylenebutenolidase: JSY38_17790.
* cis-4-Carboxymethylenebut-2-en-4-olide => 2-Maleylacetate. cis-4-Carboxymethylenebut-2-en-4-olide + H2O <=> 2-Maleylacetate (R03893, EC 3.1.1.45). Catalysed by carboxymethylenebutenolidase: JSY38_17790.
* Protoanemonin => cis-Acetylacrylate. Protoanemonin + H2O <=> cis-Acetylacrylate (R05510, EC 3.1.1.45). Catalysed by carboxymethylenebutenolidase: JSY38_17790.
* 2,3,5-Trichlorodienelactone => 2,3,5-Trichloromaleylacetate. 2,3,5-Trichlorodienelactone + H2O <=> 2,3,5-Trichloromaleylacetate (R09136, EC 3.1.1.45). Catalysed by carboxymethylenebutenolidase: JSY38_17790.
